Organism: Pontiella desulfatans. Proteins placed by automatic annotation (unreviewed entries).

Sub-pathway: L-seryl-tRNA(Sec) from L-serine and tRNA(Sec)
Step 1 of 1: serine--tRNA ligase (EC 6.1.1.11). Genes: serS (PDESU_06261, A0A6C2UC34)
  tRNA(Ser) + L-serine + ATP = L-seryl-tRNA(Ser) + AMP + diphosphate + H(+) [RHEA:12292]
  tRNA(Sec) + L-serine + ATP = L-seryl-tRNA(Sec) + AMP + diphosphate + H(+) [RHEA:42580]

Pathway: selenocysteinyl-tRNA(Sec) biosynthesis (aminoacyl-trna biosynthesis) in Pontiella desulfatans.
